Organism: Trichinella nativa. Proteins placed by automatic annotation (unreviewed entries).

Other members. Genes: F08C6.2 (T02_1301, A0A0V1LMI6)

Pathway: phosphatidylcholine biosynthesis (phospholipid metabolism) in Trichinella nativa.
